# 11 > 4 > 2 > 2 > 2

Organism: Solanum tuberosum
Source: MapMan bin assignment (Mercator4 v7, UniTato)

Genes assigned to this bin (1):
- Soltu.DM.01G051140

Identifier: 11.4.2.2.2
Parent bin: 11 > 4 > 2 > 2
